Organism: Herminiimonas arsenicoxydans. Proteins placed by automatic annotation (unreviewed entries).

Sub-pathway: 2-oxobutanoate from L-threonine
Step 1 of 1: threonine ammonia-lyase (EC 4.3.1.19). Genes: ilvA (HEAR2861, A4G8Y8)
  L-threonine = 2-oxobutanoate + NH4(+) [RHEA:22108]

Sub-pathway: L-isoleucine from 2-oxobutanoate
Step 1 of 4: acetolactate synthase (EC 2.2.1.6). Genes: ilvI (HEAR1237, A4G4H6), ilvH (HEAR1238, A4G4H7)
  2 pyruvate + H(+) = (2S)-2-acetolactate + CO2 [RHEA:25249]
Step 4 of 4: branched-chain-amino-acid transaminase (EC 2.6.1.42). Genes: ilvE (HEAR2611, A4G896)
  L-leucine + 2-oxoglutarate = 4-methyl-2-oxopentanoate + L-glutamate [RHEA:18321]
  L-valine + 2-oxoglutarate = 3-methyl-2-oxobutanoate + L-glutamate [RHEA:24813]
  L-isoleucine + 2-oxoglutarate = (S)-3-methyl-2-oxopentanoate + L-glutamate [RHEA:24801]

Pathway: L-isoleucine biosynthesis (amino-acid biosynthesis) in Herminiimonas arsenicoxydans.
